Organism: Pyruvatibacter mobilis CGMCC 1.15125, genome GCF_012848855.1 (Alphaproteobacteria); 4 of 4 orthologous groups of one pathway present.

- SerA, Phosphoglycerate dehydrogenase (COG0111; EC 1.1.1.95): HG718_RS02125 (WP_160588732.1, 525 aa), HG718_RS02525 (WP_160589065.1, 354 aa)
  (2R)-3-phosphoglycerate + NAD(+) = 3-phosphooxypyruvate + NADH + H(+)
- SerC, Phosphoserine aminotransferase (COG1932; EC 2.6.1.52): HG718_RS02120 (WP_160588733.1, 397 aa)
  (1) O-phospho-L-serine + 2-oxoglutarate = 3-phosphooxypyruvate + L-glutamate. (2) 4-(phosphooxy)-L-threonine + 2-oxoglutarate = (R)-3-hydroxy-2-oxo-4-phosphooxybutanoate + L-glutamate
- SerB, Phosphoserine phosphatase (COG0560; EC 3.1.3.3): HG718_RS03430 (WP_160588628.1, 298 aa)
  (1) O-phospho-L-serine + H2O = L-serine + phosphate. (2) O-phospho-D-serine + H2O = D-serine + phosphate
- GlyA, Glycine/serine hydroxymethyltransferase (COG0112; EC 2.1.2.1): HG718_RS05865 (WP_027837753.1, 432 aa)
  (6R)-5,10-methylene-5,6,7,8-tetrahydrofolate + glycine + H2O = (6S)-5,6,7,8-tetrahydrofolate + L-serine

Pathway or system: Serine biosynthesis.
